Organism: Escherichia coli IAI39
Category: Metabolite Pathway / Metabolic
Propagated by homology from SMP0000774

Description
2,3-Dihydroxybenzoate, also known as 2-pyrochatechuic acid or hypogallic acid, is a phenol compound found in bacteria that can be a component of siderophores. These are compounds that strongly bind iron molecules and allow them to be taken up and used by the bacteria in cases of iron scarcity. An example of a siderophore in E. coli is enterobactin, which can be produced from 2,3-dihydroxybenzoate as part of the enterobactin biosynthesis pathway. In this pathway, chorismate, which is the product of the chorismate biosynthesis pathway, is converted to isochorismate in a reaction catalyzed by isochorismate synthase. Following this, a water molecule is added to isochorismate by isochorismatase, which then removes a pyruvic acid molecule as a byproduct, and forms (2S, 3S)-2,3-dihydroxy-2,3-dihydrobenzoate. Finally, 2,3-dihydro-2,3-dihydroxybenzoate dehydrogenase catalyzes the dehydrogenation of (2S, 3S)-2,3-dihydroxy-2,3-dihydrobenzoate into 2-pyrocatechuric acid (2,3-dihydroxybenzoate), using NAD as a cofactor. 2-Pyrocatechuric acid can then be used as a part of the enterobactin biosynthesis pathway, or it can be converted to 2-carboxymuconate by blue copper oxidase cueO.

Reactions among these elements
1. Water + isochorismate => Pyruvic acid + (2S,3S)-2,3-dihydroxy-2,3-dihydrobenzoate; enzyme: isochorismatase
2. (2S,3S)-2,3-dihydroxy-2,3-dihydrobenzoate + NAD => 2-Pyrocatechuic acid + NADH + Hydrogen Ion; enzyme: 2,3-dihydro-2,3-dihydroxybenzoate dehydrogenase
3. 2-Pyrocatechuic acid + Oxygen => Hydrogen Ion + 2-Carboxymuconate; enzyme: Blue copper oxidase cueO

Proteins
Blue copper oxidase cueO; 2,3-dihydro-2,3-dihydroxybenzoate dehydrogenase; Isochorismatase; Isochorismate synthase entC

Genes in the diagram
cueO, entA, entB, entC

Compounds and other labels in the diagram
(2S,3S)-2,3-dihydroxy-2,3-dihydrobenzoate; 2-Carboxymuconate; 2-Pyrocatechuic acid; Chorismate; Hydrogen Ion; isochorismate; NAD; NADH; Oxygen; Pyruvic acid; Water

References
PMID 8202364, PMID 9278503, PMID 16738553, PMID 2521621, PMID 2521622, PMID 21166461, PMID 2139796, PMID 2536681, PMID 8655506, PMID 9795253

Pathway: 2,3-Dihydroxybenzoate Biosynthesis (SMP0365567, PW371423)